EMBL GEMs Planomicrobium glaciei CGMCC 1 6846: Reactions with no subsystem
Organism: Planomicrobium glaciei CGMCC 1 6846
25 reactions and 17 genes.

reaction | equation | compartment | EC | gene rule | PMID
3 hydroxyacyl CoA dehydratase  3 hydroxydodecanoyl CoA | (S)-3-Hydroxydodecanoyl-CoA <-> H2O + Trans Dodec 2 enoyl CoA | cytosol | - | WP_036806050.1 or WP_036808079.1 | -
NAD(P)H-flavin oxidoreductase | Reduced FMN + NADP+ -> FMN + H+ + NADPH | cytosol | 1.5.1.39 | WP_074511686.1 | -
Glutathione peroxidase | Oxidized glutathione + 2 H2O <-> 2 Reduced glutathione + Hydrogen peroxide | extracellular space | - | WP_036811249.1 | -
3 hydroxyacyl CoA dehydrogenase  acetoacetyl CoA | Acetoacetyl-CoA + H+ + NADH <-> NAD+ + S 3 Hydroxybutyryl CoA | cytosol | - | WP_074510157.1 or WP_074510528.1 | -
3 hydroxyacyl CoA dehydratase  3 hydroxybutanoyl CoA | S 3 Hydroxybutyryl CoA <-> Crotonoyl-CoA + H2O | cytosol | - | WP_036806050.1 or WP_036808079.1 | -
2-hydroxyhepta-2,4-diene-1,7-dioate isomerase | 2-Hydroxyhepta-2-4-dienedioate <-> 2-Oxohept-3-ene-1,7-dioate | cytosol | - | - | -
IMP cyclohydrolase | 5-Formamido-1-(5-phospho-D-ribosyl)imidazole-4-carboxamide -> H2O + IMP | cytosol | 3.5.4.10 | WP_074511625.1 | -
3-ketoacyl-CoA thiolase | 3-Oxohexanoyl-CoA + CoA -> Acetyl-CoA + Butanoyl-CoA | cytosol | 2.3.1.9 | WP_074509302.1 | -
Hydroxymethylglutaryl CoA synthase (ir) | Acetoacetyl-CoA + Acetyl-CoA + H2O -> CoA + H+ + Hydroxymethylglutaryl CoA | cytosol | 2.3.3.10 | - | -
3-ketoacyl-CoA thiolase | 3-Oxooctanoyl-CoA + CoA -> Acetyl-CoA + Hexanoyl-CoA (n-C6:0CoA) | cytosol | 2.3.1.9 | WP_074509302.1 | -
3-ketoacyl-CoA thiolase | 3-Oxodecanoyl-CoA + CoA -> Acetyl-CoA + Octanoyl-CoA (n-C8:0CoA) | cytosol | 2.3.1.9 | WP_074509302.1 | -
3-ketoacyl-CoA thiolase | 3-Oxododecanoyl-CoA + CoA -> Acetyl-CoA + Decanoyl-CoA (n-C10:0CoA) | cytosol | 2.3.1.9 | WP_074509302.1 | -
3-ketoacyl-CoA thiolase | 3-Oxotetradecanoyl-CoA + CoA -> Acetyl-CoA + Dodecanoyl-CoA (n-C12:0CoA) | cytosol | 2.3.1.9 | WP_074509302.1 | -
3-ketoacyl-CoA thiolase | 3-Oxohexadecanoyl-CoA + CoA -> Acetyl-CoA + Tetradecanoyl-CoA (n-C14:0CoA) | cytosol | 2.3.1.9 | WP_074509302.1 | -
Nicotinate phosphoribosyltransferase | Nicotinate D-ribonucleotide + Diphosphate <-> H+ + Nicotinate + 5-Phospho-alpha-D-ribose 1-diphosphate | cytosol | - | WP_074509885.1 | -
OP4ENH3 | H2O + 2-Oxopent-4-enoate -> 4-Hydroxy-2-oxopentanoate | cytosol | 4.2.1.80 | WP_053166332.1 | -
HOPNTAL3 | 4-Hydroxy-2-oxopentanoate -> Acetaldehyde + Pyruvate | cytosol | 4.1.3.39 | WP_053166489.1 | -
Phosphoglycerate kinase | 3-Phospho-D-glyceroyl phosphate + ADP <-> 3-Phospho-D-glycerate + ATP | cytosol | - | WP_074510149.1 | -
Phosphoglycerate mutase | 3-Phospho-D-glycerate <-> D-Glycerate 2-phosphate | cytosol | 5.4.2.12 | WP_074510151.1 | -
SCYSSL | 2 Reduced glutathione + S-Sulfo-L-cysteine <-> L-Cysteine + Oxidized glutathione + H+ + Sulfite | cytosol | - | - | -
O succinylhomoserine lyase  L cysteine | L-Cysteine + O-Succinyl-L-homoserine -> H+ + Succinate + L Cystathionine | cytosol | - | WP_074511086.1 | -
Cystathionine g lyase | H2O + L Cystathionine -> 2-Oxobutanoate + L-Cysteine + Ammonium | cytosol | - | WP_074511672.1 | -
Biomass reaction | 0.000215957 10-Formyltetrahydrofolate + 0.497466 L-Alanine + 0.000215957 S-Adenosyl-L-methionine + 0.286451 L-Arginine + 0.233442 L-Asparagine + 0.233442 L-Aspartate + 52.4155 ATP + 0.00504062 Calcium + 0.00504062 Chloride + 0.000557809 CoA + 9.68419e-05 Co2+ + 0.129292 CTP + 0.000686609 Cu2+ + 0.0886878 L-Cysteine + 0.0253397 DATP + 0.0261638 DCTP + 0.0261638 DGTP + 0.0253397 DTTP + 0.000215957 FAD + 0.00650293 Fe2+ + 0.00756142 Fe3+ + 0.254849 L-Glutamine + 0.254849 L-Glutamate + 0.59329 Glycine + 0.208303 GTP + 47.0666 H2O + 0.0917461 L-Histidine + 0.281354 L-Isoleucine + 0.189029 Potassium + 0.436303 L-Leucine + 0.332324 L-Lysine + 0.148832 L-Methionine + 0.00840103 Magnesium + 0.000215957 5,10-Methylenetetrahydrofolate + 0.000669178 Mn2+ + 9.68419e-05 Menaquinol 8 + 0.00177318 NAD+ + 0.000432883 NADP+ + 0.179414 L-Phenylalanine + 0.214074 L-Proline + 0.000215957 Pyridoxal 5'-phosphate + 0.000215957 Riboflavin + 0.208977 L-Serine + 0.004201 Sulfate + 0.000215957 5,6,7,8-Tetrahydrofolate + 0.000215957 Thiamine diphosphate + 0.245675 L-Threonine + 0.0550478 L-Tryptophan + 0.133541 L-Tyrosine + 0.0968419 Undecaprenyl-diphospho-N-acetylmuramoyl-(N-acetylglucosamine)-L-ala-D-glu-meso-2,6-diaminopimeloyl-D-ala-D-ala + 0.139553 UTP + 0.409798 L-Valine + 0.000330231 Zinc -> 52.2462 ADP + 52.2462 H+ + 52.242 Phosphate + 0.749462 Diphosphate | cytosol | - | - | -
Cystathionine b lyase | H2O + L Cystathionine -> L-Homocysteine + Ammonium + Pyruvate | cytosol | - | WP_074511047.1 | -
Cystathionine b synthase | L-Homocysteine + L-Serine -> H2O + L Cystathionine | cytosol | - | WP_036802978.1 | -

Genes: WP_074511672.1, WP_074511047.1, WP_036802978.1, WP_036806050.1, WP_036808079.1, WP_074511686.1, WP_036811249.1, WP_074510157.1, WP_074510528.1, WP_053166489.1, WP_074511625.1, WP_074509302.1, WP_074509885.1, WP_053166332.1, WP_074510149.1, WP_074510151.1, WP_074511086.1